# Phosphotransferase system (PTS) - Arthrobacter woluwensis
KEGG pathway aww02060
Organism: Arthrobacter woluwensis (Prokaryotes > Bacteria > Actinomycetota > Arthrobacter)
Derived from the reference map by orthology, which does not show that the pathway is active here.
Only part of this genome's gene assignments is listed here.
Class: Environmental Information Processing > Membrane transport

Interactions and regulation (reference wiring, genes placed by orthology)
  G8758_12830 [fruK]/G8758_15125 [fruK] is linked to beta-D-Fructose 1,6-bisphosphate (relation type not given).

Genes
  G8758_12830: 1-phosphofructokinase family hexose kinase [K00882; EC 2.7.1.56]
  G8758_15125: hexose kinase [K00882; EC 2.7.1.56]
  G8758_09570: PTS sugar transporter subunit IIA [K02768; EC 2.7.1.202]
  ptsP (G8758_13375): phosphoenolpyruvate-protein phosphotransferase (PTS system enzyme I) [K08483; EC 2.7.3.9]
